Organism: Cardamine hirsuta
Source: MapMan bin assignment (PLAZA 5.0)

Genes assigned to this bin (3):
- CARHR027090
- CARHR149620
- CARHR255780

MapMan bin: Cell wall organisation > cellulose > cellulose synthase complex (CSC) > microtubule-dependent CSC insertion > regulatory protein (CMU)
Identifier: 21.1.1.4.3
Parent bin: Cell wall organisation > cellulose > cellulose synthase complex (CSC) > microtubule-dependent CSC insertion
